MapMan bin: Coenzyme metabolism > chlorophyll metabolism > chlorophyll catabolism > chlorophyll b reductase complex
Species: Oryza sativa ssp. japonica
Database: MapMan bin assignment (PLAZA 5.0)
Identifier: 7.13.2.4
Parent bin: Coenzyme metabolism > chlorophyll metabolism > chlorophyll catabolism
Child terms with annotated genes: Coenzyme metabolism > chlorophyll metabolism > chlorophyll catabolism > chlorophyll b reductase complex > component NYC1 (1); Coenzyme metabolism > chlorophyll metabolism > chlorophyll catabolism > chlorophyll b reductase complex > component NOL (1)

Coenzyme metabolism > chlorophyll metabolism > chlorophyll catabolism > chlorophyll b reductase complex > component NYC1 (1):
- LOC4327178 (probable chlorophyll(ide) b reductase NYC1, chloroplastic)

Coenzyme metabolism > chlorophyll metabolism > chlorophyll catabolism > chlorophyll b reductase complex > component NOL (1):
LOC4333604
